Ectoine biosynthesis in Paenibacillus pinisoli

Class: Amine and polyamine biosynthesis. Proteins placed by automatic annotation (unreviewed entries).

Sub-pathway: L-ectoine from L-aspartate 4-semialdehyde
Step 1 of 3: diaminobutyrate--2-oxoglutarate transaminase (EC 2.6.1.76). Genes: ectB (D3P09_22115, A0A3A6PHL1)
  L-2,4-diaminobutanoate + 2-oxoglutarate = L-aspartate 4-semialdehyde + L-glutamate [RHEA:11160]
Step 2 of 3: diaminobutyrate acetyltransferase (EC 2.3.1.178). Genes: ectA (D3P09_22120, A0A3A6PDR9)
  L-2,4-diaminobutanoate + acetyl-CoA = (2S)-4-acetamido-2-aminobutanoate + CoA + H(+) [RHEA:16901]
Step 3 of 3: ectoine synthase (EC 4.2.1.108). Genes: ectC (D3P09_22110, A0A3A6PFL2)
  (2S)-4-acetamido-2-aminobutanoate = L-ectoine + H2O [RHEA:17281]
